Carbohydrate-active enzymes of one genome, by CAZy family (locus or protein name [GenBank protein]).
Glycoside Hydrolases (GH) in 89 proteins; GlycosylTransferases (GT) in 72 proteins; Polysaccharide Lyases (PL) in 2 proteins; Carbohydrate Esterases (CE) in 7 proteins; Carbohydrate-Binding Modules (CBM) in 9 proteins

GH1 (1): ACQY74_003979 [XUR35932.1]
GH2 (4): ACQY74_004399 [XUR36352.1]; ACQY74_002567 [XUR34520.1]; ACQY74_004060 [XUR36013.1]; ACQY74_005091 [XUR37044.1]
GH3 (5): ACQY74_004289 [XUR36242.1]; ACQY74_000893 [XUR32865.1]; ACQY74_001924 [XUR33877.1]; ACQY74_006482 [XUR38342.1]; ACQY74_001693 [XUR33662.1]
GH4 (3): ACQY74_006911 [XUR38771.1]; ACQY74_000986 [XUR32958.1]; ACQY74_006916 [XUR38776.1]
GH5 (1): ACQY74_004808 [XUR36761.1]
GH8 (1): ACQY74_006231 [XUR38184.1]
GH10 (1): ACQY74_003488 [XUR35441.1]
GH13 (6): ACQY74_000097 (fragment) [XUR32070.1]; ACQY74_005335 [XUR37288.1]; ACQY74_006658 [XUR38518.1]; ACQY74_002351 [XUR34304.1]; ACQY74_003385 [XUR35338.1]; ACQY74_001253 [XUR33225.1]
GH15 (2): ACQY74_002786 [XUR34739.1]; ACQY74_001633 [XUR33602.1]
GH16 (1): ACQY74_003672 [XUR35625.1]
GH19 (1): ACQY74_006001 [XUR37954.1]
GH20 (2): ACQY74_006542 [XUR38402.1]; ACQY74_004034 [XUR35987.1]
GH23 (4): ACQY74_001885 [XUR33838.1]; ACQY74_003155 [XUR35108.1]; ACQY74_006080 [XUR38033.1]; ACQY74_003150 [XUR35103.1]
GH24 (1): ACQY74_005797 [XUR37750.1]
GH25 (3): ACQY74_006124 [XUR38077.1]; ACQY74_003159 [XUR35112.1]; ACQY74_002332 [XUR34285.1]
GH26 (2): ACQY74_004610 [XUR36563.1]; ACQY74_005137 [XUR37090.1]
GH28 (1): ACQY74_001272 [XUR33244.1]
GH32 (2): ACQY74_000723 [XUR32695.1]; ACQY74_000880 [XUR32852.1]
GH33 (1): ACQY74_001455 [XUR33424.1]
GH38 (1): ACQY74_000887 [XUR32859.1]
GH39 (1): ACQY74_004228 [XUR36181.1]
GH42 (2): ACQY74_002931 [XUR34884.1]; ACQY74_003653 [XUR35606.1]
GH43+CBM91 (1): ACQY74_002563 [XUR34516.1]
GH51 (1): ACQY74_006982 [XUR38842.1]
GH63 (1): ACQY74_000965 [XUR32937.1]
GH77 (1): ACQY74_001240 [XUR33212.1]
GH78 (1): ACQY74_000423 [XUR32396.1]
GH88 (1): ACQY74_001301 [XUR33273.1]
GH91 (1): ACQY74_000881 [XUR32853.1]
GH94 (1): ACQY74_006549 [XUR38409.1]
GH95 (1): ACQY74_000011 [XUR31984.1]
GH102 (1): ACQY74_004545 [XUR36498.1]
GH103 (4): ACQY74_003160 [XUR35113.1]; ACQY74_003890 [XUR35843.1]; ACQY74_004702 [XUR36655.1]; ACQY74_004510 [XUR36463.1]
GH105 (1): ACQY74_001273 [XUR33245.1]
GH106 (1): ACQY74_001685 [XUR33654.1]
GH127 (2): ACQY74_004184 [XUR36137.1]; ACQY74_000417 [XUR32390.1]
GH141 (1): ACQY74_001489 [XUR33458.1]
GH144 (1): ACQY74_004387 [XUR36340.1]
GH151 (1): ACQY74_000008 [XUR31981.1]
GH154 (2): ACQY74_004613 [XUR36566.1]; ACQY74_001305 [XUR33277.1]
GH176 (1): ACQY74_000165 [XUR32138.1]
GHnc (9): ACQY74_002185 [XUR34138.1]; ACQY74_003647 [XUR35600.1]; ACQY74_002863 [XUR34816.1]; ACQY74_002865 [XUR34818.1]; ACQY74_000507 [XUR32480.1]; ACQY74_005313 [XUR37266.1]; ACQY74_005164 [XUR37117.1]; ACQY74_003503 [XUR35456.1]; ACQY74_000525 [XUR32498.1]
GHnc+GH13 (1): ACQY74_001254 [XUR33226.1]
GT1 (4): ACQY74_003499 (fragment) [XUR35452.1]; ACQY74_006687 [XUR38547.1]; ACQY74_006685 [XUR38545.1]; ACQY74_003498 (fragment) [XUR35451.1]
GT2 (19): ACQY74_003495 [XUR35448.1]; ACQY74_001487 [XUR33456.1]; ACQY74_004854 [XUR36807.1]; ACQY74_006045 [XUR37998.1]; ACQY74_004816 [XUR36769.1]; ACQY74_004608 [XUR36561.1]; ACQY74_005788 [XUR37741.1]; ACQY74_003037 [XUR34990.1]; ACQY74_006229 [XUR38182.1]; ACQY74_005138 [XUR37091.1]; ACQY74_005714 [XUR37667.1]; ACQY74_003497 [XUR35450.1]; ACQY74_003474 [XUR35427.1]; ACQY74_003473 (fragment) [XUR35426.1]; ACQY74_000646 [XUR32618.1]; ACQY74_006800 (fragment) [XUR38660.1]; ACQY74_005396 [XUR37349.1]; ACQY74_000560 [XUR32533.1]; ACQY74_003496 [XUR35449.1]
GT2+CEnc (1): ACQY74_003477 [XUR35430.1]
GT4 (18): ACQY74_003261 [XUR35214.1]; ACQY74_006686 [XUR38546.1]; ACQY74_003674 [XUR35627.1]; ACQY74_005395 [XUR37348.1]; ACQY74_005238 [XUR37191.1]; ACQY74_004396 [XUR36349.1]; ACQY74_004398 [XUR36351.1]; ACQY74_001486 [XUR33455.1]; ACQY74_000511 [XUR32484.1]; ACQY74_006709 [XUR38569.1]; ACQY74_003489 [XUR35442.1]; ACQY74_003675 [XUR35628.1]; ACQY74_000164 [XUR32137.1]; ACQY74_001485 [XUR33454.1]; ACQY74_000538 (fragment) [XUR32511.1]; ACQY74_003395 [XUR35348.1]; ACQY74_000540 (fragment) [XUR32513.1]; ACQY74_006247 [XUR38200.1]
GT4+GH1 (1): ACQY74_000541 [XUR32514.1]
GT5 (1): ACQY74_003929 [XUR35882.1]
GT8 (3): ACQY74_003683 [XUR35636.1]; ACQY74_003779 [XUR35732.1]; ACQY74_003278 [XUR35231.1]
GT19 (1): ACQY74_002029 [XUR33982.1]
GT20 (1): ACQY74_005087 [XUR37040.1]
GT25 (1): ACQY74_005687 (fragment) [XUR37640.1]
GT26 (2): ACQY74_005328 [XUR37281.1]; ACQY74_001492 (fragment) [XUR33461.1]
GT28 (1): ACQY74_003135 [XUR35088.1]
GT30 (1): ACQY74_005458 [XUR37411.1]
GT35 (1): ACQY74_003926 [XUR35879.1]
GT41 (1): ACQY74_005303 [XUR37256.1]
GT51 (6): ACQY74_005961 [XUR37914.1]; ACQY74_004726 [XUR36679.1]; ACQY74_006332 [XUR38285.1]; ACQY74_006659 [XUR38519.1]; ACQY74_004434 [XUR36387.1]; ACQY74_006928 [XUR38788.1]
GT83 (3): ACQY74_006043 [XUR37996.1]; ACQY74_006046 [XUR37999.1]; ACQY74_006044 [XUR37997.1]
GT84+GH189+GH94 (1): ACQY74_004450 [XUR36403.1]
GT102 (1): ACQY74_006210 [XUR38163.1]
GT119 (1): ACQY74_003136 [XUR35089.1]
GT121 (1): ACQY74_001409 [XUR33378.1]
GTnc (3): ACQY74_005486 (fragment) [XUR37439.1]; ACQY74_003685 [XUR35638.1]; ACQY74_003679 [XUR35632.1]
PL33 (1): ACQY74_001298 [XUR33270.1]
PLnc (1): ACQY74_001989 [XUR33942.1]
CE4 (4): ACQY74_003435 [XUR35388.1]; ACQY74_000017 [XUR31990.1]; ACQY74_006157 [XUR38110.1]; ACQY74_000647 [XUR32619.1]
CE9 (1): ACQY74_004408 [XUR36361.1]
CE11 (1): ACQY74_003125 [XUR35078.1]
CBM48+GH13 (5): ACQY74_001252 [XUR33224.1]; ACQY74_003927 [XUR35880.1]; ACQY74_001241 [XUR33213.1]; ACQY74_003931 [XUR35884.1]; ACQY74_006999 [XUR38859.1]
CBM50 (2): ACQY74_003883 [XUR35836.1]; ACQY74_006115 [XUR38068.1]
CBM50+CBM50 (1): ACQY74_001933 [XUR33886.1]

The entry described above is Rhizobium leguminosarum bv. trifolii SBAG1.